Organism: Yersinia pestis CO92
Source: YPES214092Cyc 21.5 (computationally predicted pathway/genome database)

Reaction steps:
1. L-serine + tetrahydrofolate <=> 5,10-methylenetetrahydrofolate + glycine + H2O (EC 2.1.2.1)
   enzyme: L-threonine aldolase, encoded by ltaA (YPO1357)
   enzyme: serine hydroxymethyltransferase, encoded by glyA (YPO2907)

Genes (2): ltaE, glyA

Pathway name: glycine biosynthesis I

Identifier: GLYSYN-PWY
Pathway class: Glycine Biosynthesis
Part of: superpathway of serine and glycine biosynthesis I
Linked pathways: L-serine -> serine biosynthesis
Evidence: computational
